Organism: Petunia axillaris
Source: MapMan bin assignment (PLAZA 5.0)

Genes assigned to this bin (2):
- Peaxi162Scf01086g00147
- Peaxi162Scf00000g00841

MapMan bin: Cell cycle organisation > cytokinesis > preprophase microtubule organization > microtubule-based motor protein (Kinesin-14)
Identifier: 13.4.1.6
Parent bin: Cell cycle organisation > cytokinesis > preprophase microtubule organization
